One subsystem of AGORA2 Prevotella maculosa OT 289, a genome-scale metabolic model of Prevotella maculosa OT 289, version 2.01: 9 reactions and 2 genes.
Reactions are grouped by the subsystem they have in other AGORA2 strains.

1. ATP synthase (four protons for one ATP), periplasmatic
   ADP [cytoplasm] + 4 H+ [periplasm] + phosphate [cytoplasm] → ATP [cytoplasm] + H2O [cytoplasm] + 3 H+ [cytoplasm]

2. cytochrome oxidase bd (ubiquinol-8: 2 protons), periplasmatic
   2 H+ [cytoplasm] + 0.5 O2 [cytoplasm] + Ubiquinol-8 [cytoplasm] → H2O [cytoplasm] + 2 H+ [periplasm] + Ubiquinone-8 [cytoplasm]

3. hydrogenase (ubiquinone-8: 2 protons), periplasmatic
   Hydrogen [cytoplasm] + 2 H+ [cytoplasm] + Ubiquinone-8 [cytoplasm] → 2 H+ [periplasm] + Ubiquinol-8 [cytoplasm]

4. NADH dehydrogenase (ubiquinone-8 ), EC 1.6.5.3
   H+ + NADH + Ubiquinone-8 → NAD+ + Ubiquinol-8  (cytoplasm)
   Genes: HMPREF9944_RS00590

5. NADH dehydrogenase (ubiquinone-8 & 3.5 protons), periplasmatic
   4.5 H+ [cytoplasm] + NADH [cytoplasm] + Ubiquinone-8 [cytoplasm] → 3.5 H+ [periplasm] + NAD+ [cytoplasm] + Ubiquinol-8 [cytoplasm]

6. NADH dehydrogenase (demethylmenaquinone-8 & 0 protons), EC 1.6.5.3
   2-Demethylmenaquinone 8 + H+ + NADH → 2-Demethylmenaquinol 8 + NAD+  (cytoplasm)
   Genes: HMPREF9944_RS00590

7. Cytochrome c nitrite reductase, EC 1.7.2.2
   6 Ferricytochrome c + 2 H2O + Ammonium ⇌ 6 Ferrocytochrome C + 8 H+ + Nitrite  (cytoplasm)
   Genes: HMPREF9944_RS09800

8. cytochrome oxidase bd (menaquinol-8: 2 protons), periplasmatic
   2 H+ [cytoplasm] + Menaquinol 8 [cytoplasm] + 0.5 O2 [cytoplasm] → H2O [cytoplasm] + 2 H+ [periplasm] + Menaquinone 8 [cytoplasm]

9. NADH dehydrogenase (menaquinone-8 & 0 protons), EC 1.6.5.3
   H+ + Menaquinone 8 + NADH → Menaquinol 8 + NAD+  (cytoplasm)
   Genes: HMPREF9944_RS00590

Subsystem: Respiration